Nitrogen metabolism - Helicobacter typhlonius
KEGG pathway hty00910
Organism: Helicobacter typhlonius (Prokaryotes > Bacteria > Campylobacterota > Helicobacter)
The steps and any description are KEGG's general ones. This genome's genes are matched to them by orthology.
Class: Metabolism > Energy metabolism

[Dissimilatory nitrate reduction, nitrate => ammonia (module M00530, complete in this genome)]
Step 1: Nitrate => Nitrite. Nitrite + Acceptor + H2O <=> Nitrate + Reduced acceptor (R00798, EC 1.7.99.-). Catalysed by nitrate reductase (cytochrome): BN2458_PEG1458; nitrate reductase (cytochrome), electron transfer subunit: BN2458_PEG1461. Alternatively: 2 Ferrocytochrome + Nitrate <=> 2 Ferricytochrome + Nitrite + H2O (R03071, EC 1.9.6.1). Catalysed by nitrate reductase (cytochrome): BN2458_PEG1458.
Step 2: Nitrite => Ammonia. Ammonia + 2 H2O + 6 Ferricytochrome c <=> Nitrite + 6 Ferrocytochrome c + 6 H+ (R05712, EC 1.7.2.2). Catalysed by nitrite reductase (cytochrome c-552): BN2458_PEG0787; cytochrome c nitrite reductase small subunit: BN2458_PEG0788.

[Further reactions]
* Ammonia => L-Glutamine. ATP + L-Glutamate + Ammonia <=> ADP + Orthophosphate + L-Glutamine (R00253, EC 6.3.1.2). Catalysed by glutamine synthetase: BN2458_PEG0620.
* L-Glutamate <=> Ammonia. L-Glutamate + NADP+ + H2O <=> 2-Oxoglutarate + Ammonia + NADPH + H+ (R00248, EC 1.4.1.4). Catalysed by glutamate dehydrogenase (NADP+): BN2458_PEG0104.
* CO2 => HCO3-. HCO3- + H+ <=> CO2 + H2O (R10092, EC 4.2.1.1). Catalysed by carbonic anhydrase: BN2458_PEG1245; carbonic anhydrase: BN2458_PEG0477.
* 2-Nitropropane => Nitrite. Ethylnitronate + Oxygen + Reduced FMN <=> Acetaldehyde + Nitrite + FMN + H2O (R00025, EC 1.13.12.16). Catalysed by nitronate monooxygenase: BN2458_PEG0294.

[Modules complete in this genome]
* Dissimilatory nitrate reduction, nitrate => ammonia (M00530)
